CTP biosynthesis via de novo pathway in Propioniciclava flava

Class: Pyrimidine metabolism. Proteins placed by automatic annotation (unreviewed entries).

Sub-pathway: UDP from UMP (UMPK route)
Step 1 of 1: UMP kinase (EC 2.7.4.22). Genes: pyrH (C1706_08715, A0A4Q2EHS1)
  UMP + ATP = UDP + ADP [RHEA:24400]

Sub-pathway: CTP from UDP
Step 2 of 2: CTP synthase (glutamine hydrolyzing) (EC 6.3.4.2). Genes: pyrG (C1706_02460, A0A4Q2EJ46)
  UTP + L-glutamine + ATP + H2O = CTP + L-glutamate + ADP + phosphate + 2 H(+) [RHEA:26426]
  L-glutamine + H2O = L-glutamate + NH4(+) [RHEA:15889]
  UTP + NH4(+) + ATP = CTP + ADP + phosphate + 2 H(+) [RHEA:16597]
